EMBL GEMs Chitinophaga niabensis DSM 24787: Anaplerotic Reactions
Organism: Chitinophaga niabensis DSM 24787
4 reactions and 4 genes.
The model file names no subsystems; reactions are grouped by the subsystem or pathway that their identifiers have in BiGG, VMH, KEGG or MetaCyc, so a group may be only a fragment of its pathway.

1. Malic enzyme (NADP), EC 1.1.1.40
   L-Malate + Nicotinamide adenine dinucleotide phosphate => CO2 + Nicotinamide adenine dinucleotide phosphate - reduced + Pyruvate  (cytosol)
   Genes: WP_074242215.1

2. Inorganic diphosphatase, EC 3.6.1.1
   H2O + Diphosphate => H+ + 2 Phosphate  (cytosol)
   Genes: WP_074238710.1 or WP_074239523.1

3. Inorganic triphosphatase, EC 3.6.1.25
   H2O + Inorganic triphosphate => H+ + Phosphate + Diphosphate  (cytosol)
   Genes: WP_074238710.1

4. Phosphoenolpyruvate carboxykinase, EC 4.1.1.49
   ATP + Oxaloacetate => ADP + CO2 + Phosphoenolpyruvate  (cytosol)
   Genes: WP_074240267.1

Genes: WP_074242215.1, WP_074238710.1, WP_074239523.1, WP_074240267.1